# Carbohydrate metabolism > sucrose metabolism > translocation

Organism: Beta vulgaris
Source: MapMan bin assignment (PLAZA 5.0)

Carbohydrate metabolism > sucrose metabolism > translocation > sucrose transporter (1):
EL10Ac6g13176

Identifier: 3.1.3
Parent bin: Carbohydrate metabolism > sucrose metabolism
Child terms with annotated genes: Carbohydrate metabolism > sucrose metabolism > translocation > sucrose transporter (1)
